# Biotin metabolism - Camelina sativa (false flax)
KEGG pathway csat00780
Organism: Camelina sativa (false flax) (Eukaryotes > Plants > Eudicots > Mustard family)
The steps and any description are KEGG's general ones. This genome's genes are matched to them by orthology.
Class: Metabolism > Metabolism of cofactors and vitamins

[Biotin biosynthesis, pimeloyl-ACP/CoA => biotin (module M00123, complete in this genome)]
1. Pimeloyl-[acyl-carrier protein] => 8-Amino-7-oxononanoate. Pimeloyl-[acyl-carrier protein] + L-Alanine <=> 8-Amino-7-oxononanoate + Acyl-carrier protein + CO2 (R10124, EC 2.3.1.47). Catalysed by 8-amino-7-oxononanoate synthase: 104708657, 104734472, 104768657.
2. New starting compound: Pimeloyl-CoA => 8-Amino-7-oxononanoate. Pimeloyl-CoA + L-Alanine <=> 8-Amino-7-oxononanoate + CoA + CO2 (R03210, EC 2.3.1.47). Catalysed by 8-amino-7-oxononanoate synthase: 104708657, 104734472, 104768657.
3. 8-Amino-7-oxononanoate => 7,8-Diaminononanoate. S-Adenosyl-L-methionine + 8-Amino-7-oxononanoate <=> S-Adenosyl-4-methylthio-2-oxobutanoate + 7,8-Diaminononanoate (R03231, EC 2.6.1.62). Catalysed by bifunctional dethiobiotin synthetase / spermidine---8-amino-7-oxononanoate transaminase: 104726316, 104734606, 104761844.
4. 7,8-Diaminononanoate => Dethiobiotin. ATP + 7,8-Diaminononanoate + CO2 <=> ADP + Orthophosphate + Dethiobiotin (R03182, EC 6.3.3.3). Catalysed by bifunctional dethiobiotin synthetase / spermidine---8-amino-7-oxononanoate transaminase: 104726316, 104734606, 104761844.
5. Dethiobiotin => Biotin. Dethiobiotin + Sulfur donor + 2 S-Adenosyl-L-methionine + 2 e- + 2 H+ <=> Biotin + 2 L-Methionine + 2 5'-Deoxyadenosine (R01078, EC 2.8.1.6). Catalysed by biotin synthase: 104782851, 104785018, 104793267.

[Pimeloyl-ACP biosynthesis, BioC-BioH pathway, malonyl-ACP => pimeloyl-ACP (module M00572, partly present)]
1. Malonyl-[acyl-carrier protein] => Malonyl-[acp] methyl ester. Reaction R09543. No gene is listed for this step.
2. Malonyl-[acp] methyl ester => 3-Ketoglutaryl-[acp] methyl ester. Malonyl-[acp] methyl ester + Malonyl-[acyl-carrier protein] <=> 3-Ketoglutaryl-[acp] methyl ester + CO2 + Acyl-carrier protein (R10115, EC 2.3.1.179). Catalysed by 3-oxoacyl-[acyl-carrier-protein] synthase II: 104740622.
3. 3-Ketoglutaryl-[acp] methyl ester => 3-Hydroxyglutaryl-[acp] methyl ester. 3-Ketoglutaryl-[acp] methyl ester + NADPH + H+ <=> 3-Hydroxyglutaryl-[acp] methyl ester + NADP+ (R10116, EC 1.1.1.100). Catalysed by 3-oxoacyl-[acyl-carrier protein] reductase: 104706127, 104720442, 104723929, 104732452, 104735874, 104741326, 104744503, 104744507, 104757032, 104764036, 104770151, 104776760, 104792640, 104793247.
4. 3-Hydroxyglutaryl-[acp] methyl ester => Enoylglutaryl-[acp] methyl ester. 3-Hydroxyglutaryl-[acp] methyl ester <=> Enoylglutaryl-[acp] methyl ester + H2O (R10117, EC 4.2.1.59). Catalysed by 3-hydroxyacyl-[acyl-carrier-protein] dehydratase: 104702763, 104708088, 104713665, 104735024, 104751863, 104769215.
5. Enoylglutaryl-[acp] methyl ester => Glutaryl-[acp] methyl ester. Reaction R10118. No gene is listed for this step.
6. Glutaryl-[acp] methyl ester => 3-Ketopimeloyl-[acp] methyl ester. Glutaryl-[acp] methyl ester + Malonyl-[acyl-carrier protein] <=> 3-Ketopimeloyl-[acp] methyl ester + CO2 + Acyl-carrier protein (R10119, EC 2.3.1.179). Catalysed by 3-oxoacyl-[acyl-carrier-protein] synthase II: 104740622.
7. 3-Ketopimeloyl-[acp] methyl ester => 3-Hydroxypimeloyl-[acp] methyl ester. 3-Ketopimeloyl-[acp] methyl ester + NADPH + H+ <=> 3-Hydroxypimeloyl-[acp] methyl ester + NADP+ (R10120, EC 1.1.1.100). Catalysed by 3-oxoacyl-[acyl-carrier protein] reductase: 104706127, 104720442, 104723929, 104732452, 104735874, 104741326, 104744503, 104744507, 104757032, 104764036, 104770151, 104776760, 104792640, 104793247.
8. 3-Hydroxypimeloyl-[acp] methyl ester => Enoylpimeloyl-[acp] methyl ester. 3-Hydroxypimeloyl-[acp] methyl ester <=> Enoylpimeloyl-[acp] methyl ester + H2O (R10121, EC 4.2.1.59). Catalysed by 3-hydroxyacyl-[acyl-carrier-protein] dehydratase: 104702763, 104708088, 104713665, 104735024, 104751863, 104769215.
9. Enoylpimeloyl-[acp] methyl ester => Pimeloyl-[acyl-carrier protein] methyl ester. Reaction R10122. No gene is listed for this step.
10. Pimeloyl-[acyl-carrier protein] methyl ester => Pimeloyl-[acyl-carrier protein]. Reaction R09725. No gene is listed for this step.

[Further reactions]
8-Amino-7-(carboxyamino)nonanoate => Dethiobiotin. 8-Amino-7-(carboxyamino)nonanoate + ATP <=> Dethiobiotin + ADP + Orthophosphate (R12934, EC 6.3.3.3). Catalysed by bifunctional dethiobiotin synthetase / spermidine---8-amino-7-oxononanoate transaminase: 104726316, 104734606, 104761844.
8-Amino-7-oxononanoate => 7,8-Diaminononanoate. Spermidine + 8-Amino-7-oxononanoate <=> N-(3-Aminopropyl)-4-aminobutanal + 7,8-Diaminononanoate (R13517, EC 2.6.1.127). Catalysed by bifunctional dethiobiotin synthetase / spermidine---8-amino-7-oxononanoate transaminase: 104726316, 104734606, 104761844.
Biotin => Biotinyl-5'-AMP. ATP + Biotin <=> Diphosphate + Biotinyl-5'-AMP (R01074, EC 6.3.4.10, 6.3.4.11, 6.3.4.15, 6.3.4.9). Catalysed by biotin---protein ligase: 104703109, 104714038, 104752205.
Biotinyl-5'-AMP => Holo-[carboxylase]. Biotinyl-5'-AMP + Apo-[carboxylase] <=> AMP + Holo-[carboxylase] (R05145, EC 6.3.4.10, 6.3.4.11, 6.3.4.15, 6.3.4.9). Catalysed by biotin---protein ligase: 104703109, 104714038, 104752205.

[Modules complete in this genome]
Biotin biosynthesis, pimeloyl-ACP/CoA => biotin (M00123)
